MapMan bin: Multi-process regulation > phosphatidylinositol and inositol phosphate system > biosynthesis > inositol phosphate kinase activities > inositol trisphosphate kinase (ITPK4)
Species: Asparagus officinalis
Database: MapMan bin assignment (PLAZA 5.0)
Identifier: 27.5.1.5.4
Parent bin: Multi-process regulation > phosphatidylinositol and inositol phosphate system > biosynthesis > inositol phosphate kinase activities

Genes assigned to this bin (1):
- evm.TU.AsparagusV1_05.1012.V1.1
